(R)-pantothenate biosynthesis in Peptostreptococcus anaerobius 653-L

Class: Cofactor biosynthesis. Proteins placed by automatic annotation (unreviewed entries).

Sub-pathway: (R)-pantoate from 3-methyl-2-oxobutanoate
Step 1 of 2: 3-methyl-2-oxobutanoate hydroxymethyltransferase (EC 2.1.2.11). Genes: panB (HMPREF0631_0451, D3MQM4)
  (6R)-5,10-methylene-5,6,7,8-tetrahydrofolate + 3-methyl-2-oxobutanoate + H2O = 2-dehydropantoate + (6S)-5,6,7,8-tetrahydrofolate [RHEA:11824]

Sub-pathway: (R)-pantothenate from (R)-pantoate and beta-alanine
Step 1 of 1: pantoate--beta-alanine ligase (AMP-forming) (EC 6.3.2.1). Genes: panC (HMPREF0631_0452, D3MQM5)
  (R)-pantoate + beta-alanine + ATP = (R)-pantothenate + AMP + diphosphate + H(+) [RHEA:10912]
